3-deoxy-D-manno-octulosonate biosynthesis in Candidatus Pantoea deserta

Class: Carbohydrate biosynthesis. Proteins placed by automatic annotation (unreviewed entries).

Sub-pathway: 3-deoxy-D-manno-octulosonate from D-ribulose 5-phosphate
Step 2 of 3: 3-deoxy-8-phosphooctulonate synthase (EC 2.5.1.55). Genes: kdsA (BBB56_15640, A0A3N4NPZ9)
  D-arabinose 5-phosphate + phosphoenolpyruvate + H2O = 3-deoxy-alpha-D-manno-2-octulosonate-8-phosphate + phosphate [RHEA:14053]
Step 3 of 3: 3-deoxy-manno-octulosonate-8-phosphatase (EC 3.1.3.45). Genes: kdsC (BBB56_01620, A0A3N4PLF9)
  3-deoxy-alpha-D-manno-2-octulosonate-8-phosphate + H2O = 3-deoxy-alpha-D-manno-oct-2-ulosonate + phosphate [RHEA:11500]
